Organism: Isoptericola variabilis 225. Proteins placed by automatic annotation (unreviewed entries).

Member: assimilatory sulfite reductase (ferredoxin) (EC 1.8.7.1). Genes: Isova_2227 (F6FQZ7)
  hydrogen sulfide + 6 oxidized [2Fe-2S]-[ferredoxin] + 3 H2O = sulfite + 6 reduced [2Fe-2S]-[ferredoxin] + 7 H(+) [RHEA:23132]

Pathway: nitrate reduction (assimilation) (nitrogen metabolism) in Isoptericola variabilis 225.
